# Nucleotide metabolism > pyrimidines > catabolism > dihydopyrimidine aminohydrolase (PYD2)

Organism: Schrenkiella parvula
Source: MapMan bin assignment (PLAZA 5.0)

Genes assigned to this bin (1):
- Sp6g31440

Identifier: 6.2.4.4
Parent bin: Nucleotide metabolism > pyrimidines > catabolism
